Organism: Sediminispirochaeta smaragdinae DSM 11293, genome GCF_000143985.1 (Spirochaetota); 7 of 9 orthologous groups of one pathway present.

- SecA, Preprotein translocase subunit SecA (COG0653): SPIRS_RS13255 (WP_013255197.1, 913 aa)
- SecE, Preprotein translocase subunit SecE (COG0690): SPIRS_RS04775 (WP_013253541.1, 59 aa)
- SecG, Protein translocase subunit SecG (COG1314): SPIRS_RS12335 (WP_013255019.1, 117 aa)
- SecY, Preprotein translocase subunit SecY (COG0201): SPIRS_RS04930 (WP_013253573.1, 440 aa)
- Srp, Signal recognition particle GTPase Srp/Ffh (COG0541): SPIRS_RS09475 (WP_013254461.1, 443 aa)
- FtsY, Signal recognition particle GTPase FtsY (COG0552): SPIRS_RS09720 (WP_013254511.1, 291 aa)
- YidC, Membrane protein insertase Oxa1/YidC/SpoIIIJ (COG0706): SPIRS_RS00035 (WP_013252632.1, 585 aa)
Not found in this genome: SecB (COG1952), Oxa1 (COG1422)

Pathway or system: Sec pathway.
